# Lipid metabolism > sphingolipid metabolism > complex sphingolipid biosynthesis > ceramide glucosyltransferase (GCS)

Organism: Manihot esculenta
Source: MapMan bin assignment (MapMan store resource 540)

Genes assigned to this bin (2):
- LOC110603710 (uncharacterized LOC110603710)
- LOC110610432 (uncharacterized LOC110610432)

Identifier: 5.4.3.1
Parent bin: Lipid metabolism > sphingolipid metabolism > complex sphingolipid biosynthesis
